EMBL GEMs Actinotalea ferrariae CF5 4: 4 hydroxyphenylacetate catabolism
Organism: Actinotalea ferrariae CF5 4
7 reactions and 5 genes.
The model file names no subsystems; reactions are grouped by the subsystem or pathway that their identifiers have in BiGG, VMH, KEGG or MetaCyc, so a group may be only a fragment of its pathway.

- FADH2 + O2 + 4-Hydroxyphenylacetate => FAD + H2O + 3-4-Dihydroxyphenylacetate in the cytosol. 4 hydroxyphenylacetate 3 monooxygenase FADH2 (EC 1.14.14.9), no gene assigned.
- O2 + 3-4-Dihydroxyphenylacetate => H+ + 2-Hydroxy-5-carboxymethylmuconate-Semialdehyde in the cytosol. 3 4 dihydroxyphenylacetate 2 3 dioxygenase (EC 1.13.11.15), no gene assigned.
- H2O + NAD+ + 2-Hydroxy-5-carboxymethylmuconate-Semialdehyde => 2 H+ + NADH + 5-Carboxymethyl-2-hydroxymuconate in the cytosol. 4 carboxy 2 hydroxymuconate 6 semialdehyde dehydrogenase (EC 1.2.1.60), encoded by WP_034226398.1.
- 5-Carboxymethyl-2-hydroxymuconate => 5-Carboxy-2-oxohept-3-enedioate in the cytosol. 5 carboxymethyl 2 hydroxymuconate delta isomerase (EC 5.3.3.10), no gene assigned.
- H+ + 5-Carboxy-2-oxohept-3-enedioate => CO2 + 2-Hydroxyhepta-2-4-dienedioate in the cytosol. 5 carboxy 2 oxohept 3 enedioate decarboxylation, encoded by WP_034221864.1.
- H2O + 2-Hydroxyhepta-2-4-dienedioate => 4-Hydroxy-2-ketopimelate in the cytosol. 2hh24dd hydratase, encoded by WP_052022766.1 or WP_052022942.1.
- 4-Hydroxy-2-ketopimelate => Pyruvate + Succinic semialdehyde in the cytosol. 4h2kpi Lyase (EC 4.1.2.52), encoded by WP_034226400.1.